UMP biosynthesis via de novo pathway in Zapornia atra

Class: Pyrimidine metabolism. Proteins placed by automatic annotation (unreviewed entries).

Sub-pathway: orotate from (S)-dihydroorotate (quinone route)
Step 1 of 1: dihydroorotate dehydrogenase (quinone) (EC 1.3.5.2). Genes: Dhodh (ZAPATR_R08963, A0A7L3FIQ1)
  (S)-dihydroorotate + a quinone = orotate + a quinol [RHEA:30187]

Sub-pathway: UMP from orotate
Step 2 of 2: orotidine-5'-phosphate decarboxylase (EC 4.1.1.23); orotate phosphoribosyltransferase (EC 2.4.2.10). Genes: Umps (ZAPATR_R03243, A0A7L3EXT0)
  orotidine 5'-phosphate + H(+) = UMP + CO2 [RHEA:11596]
  orotidine 5'-phosphate + diphosphate = orotate + 5-phospho-alpha-D-ribose 1-diphosphate [RHEA:10380]
